Organism: Capsicum annuum
Source: MapMan bin assignment (PLAZA 5.0)

FCP families (17):
CAN.G1158.2, CAN.G1228.13, CAN.G1424.9, CAN.G1627.11, CAN.G257.47, CAN.G337.16, CAN.G37.5, CAN.G4.10, CAN.G411.31, CAN.G492.34, CAN.G502.20, CAN.G587.50, CAN.G772.2, CAN.G798.38, CAN.G824.35, CAN.G824.44, CAN.G93.56

Subgroup 2 (1):
CAN.G1659.3

MapMan bin: Protein modification > phosphorylation > protein aspartate phosphatase superfamily
Identifier: 18.4.26
Parent bin: Protein modification > phosphorylation
Child terms with annotated genes: Protein modification > phosphorylation > protein aspartate phosphatase superfamily > FCP phosphatase families (17); Protein modification > phosphorylation > protein aspartate phosphatase superfamily > phosphatase (EYA) (1)
